A KEGG organism pathway
Organism: Pseudomonas protegens Pf-5 (Prokaryotes > Bacteria > other Gammaproteobacteria > Pseudomonas)
Genes are placed on KEGG's reference pathway by orthology. The organism may not use every step.

Reactions:
1D-myo-Inositol 3-phosphate => myo-Inositol. 1D-myo-Inositol 3-phosphate + H2O <=> myo-Inositol + Orthophosphate (R01187, EC 3.1.3.25). Catalysed by myo-inositol-1(or 4)-monophosphatase: suhB (PFL_4969).
1-Phosphatidyl-D-myo-inositol => Inositol 1-phosphate. 1-Phosphatidyl-D-myo-inositol + H2O <=> Inositol 1-phosphate + 1,2-Diacyl-sn-glycerol (R03332, EC 3.1.4.3). Catalysed by phospholipase C: PFL_3126.
Inositol 1-phosphate => myo-Inositol. Inositol 1-phosphate + H2O <=> myo-Inositol + Orthophosphate (R01185, EC 3.1.3.25). Catalysed by myo-inositol-1(or 4)-monophosphatase: suhB.
myo-Inositol <=> 2,4,6/3,5-Pentahydroxycyclohexanone. myo-Inositol + NAD+ <=> 2,4,6/3,5-Pentahydroxycyclohexanone + NADH + H+ (R01183, EC 1.1.1.18). Catalysed by myo-inositol 2-dehydrogenase / D-chiro-inositol 1-dehydrogenase: iolG (PFL_2591).
2,4,6/3,5-Pentahydroxycyclohexanone <=> 3D-3,5/4-Trihydroxycyclohexane-1,2-dione. 2,4,6/3,5-Pentahydroxycyclohexanone <=> 3D-3,5/4-Trihydroxycyclohexane-1,2-dione + H2O (R02782, EC 4.2.1.44). Catalysed by inosose dehydratase: iolE (PFL_2587).
3D-3,5/4-Trihydroxycyclohexane-1,2-dione => 5-Deoxy-D-glucuronate. 3D-3,5/4-Trihydroxycyclohexane-1,2-dione + H2O <=> 5-Deoxy-D-glucuronate (R08603, EC 3.7.1.22). Catalysed by 3D-(3,5/4)-trihydroxycyclohexane-1,2-dione acylhydrolase (decyclizing): iolD (PFL_2590).
5-Deoxy-D-glucuronate <=> 2-Deoxy-5-keto-D-gluconic acid (R08503, EC 5.3.1.30). Catalysed by 5-deoxy-glucuronate isomerase: iolB (PFL_2588).
2-Deoxy-5-keto-D-gluconic acid => 2-Deoxy-5-keto-D-gluconic acid 6-phosphate. 2-Deoxy-5-keto-D-gluconic acid + ATP <=> 2-Deoxy-5-keto-D-gluconic acid 6-phosphate + ADP (R05661, EC 2.7.1.92). Catalysed by 5-dehydro-2-deoxygluconokinase: PFL_2586.
3-Oxopropanoate => Acetyl-CoA. 3-Oxopropanoate + CoA + NAD+ <=> Acetyl-CoA + CO2 + NADH + H+ (R00705, EC 1.2.1.18, 1.2.1.27). Catalysed by malonate-semialdehyde dehydrogenase (acetylating) / methylmalonate-semialdehyde dehydrogenase: mmsA_1 (PFL_0734), mmsA_2 (PFL_0747).
3-Oxopropanoate => Acetyl-CoA. 3-Oxopropanoate + CoA + NADP+ <=> Acetyl-CoA + CO2 + NADPH + H+ (R00706, EC 1.2.1.18). Catalysed by malonate-semialdehyde dehydrogenase (acetylating) / methylmalonate-semialdehyde dehydrogenase: mmsA_1, mmsA_2.
Glycerone phosphate => D-Glyceraldehyde 3-phosphate. D-Glyceraldehyde 3-phosphate <=> Glycerone phosphate (R01015, EC 5.3.1.1). Catalysed by triosephosphate isomerase (TIM): tpiA (PFL_0839).
myo-Inositol 4-phosphate => myo-Inositol. myo-Inositol 4-phosphate + H2O <=> myo-Inositol + Orthophosphate (R01186, EC 3.1.3.25). Catalysed by myo-inositol-1(or 4)-monophosphatase: suhB.
Phytic acid => D-myo-Inositol 1,2,4,5,6-pentakisphosphate. Phytic acid + H2O <=> D-myo-Inositol 1,2,4,5,6-pentakisphosphate + Orthophosphate (R03371, EC 3.1.3.8). Catalysed by 3-phytase: PFL_3714.
1D-chiro-Inositol <=> 1-Keto-D-chiro-inositol. 1D-chiro-Inositol + NAD+ <=> 1-Keto-D-chiro-inositol + NADH + H+ (R09951, EC 1.1.1.369). Catalysed by myo-inositol 2-dehydrogenase / D-chiro-inositol 1-dehydrogenase: iolG.
1-Keto-D-chiro-inositol <=> 2,4,6/3,5-Pentahydroxycyclohexanone (R09952, EC 5.3.99.11). Catalysed by 2-keto-myo-inositol isomerase: iolL (PFL_2589).

Name of this pathway: Inositol phosphate metabolism - Pseudomonas protegens Pf-5
KEGG pathway pfl00562
Class: Metabolism > Carbohydrate metabolism
